RNA processing > mRNA modification > mRNA methylation > adenosine N6-methylation
Solanum tuberosum, MapMan bin assignment (Mercator4 v7, UniTato)

Identifier: 15.4.7.1
Parent bin: RNA processing > mRNA modification > mRNA methylation
Child terms with annotated genes: 15 > 4 > 7 > 1 > 1 (3); RNA processing > mRNA modification > mRNA methylation > adenosine N6-methylation > MACOM regulatory complex (15); RNA processing > mRNA modification > mRNA methylation > adenosine N6-methylation > adenosine N6-methyltransferase *(FIO1) (1)

15 > 4 > 7 > 1 > 1 (3):
Soltu.DM.05G026890, Soltu.DM.05G026900, Soltu.DM.08G015150

RNA processing > mRNA modification > mRNA methylation > adenosine N6-methylation > MACOM regulatory complex (15):
Soltu.DM.09G000710, Soltu.DM.03G023730, Soltu.DM.03G023770, Soltu.DM.08G029240, PGSC0003DMG400002411, Soltu.DM.03G020500, Soltu.DM.06G014180, PGSC0003DMG402020324, Sotub09g011780, Soltu.DM.01G012830, Soltu.DM.03G026180, Soltu.DM.01G012820, Soltu.DM.06G028050, Soltu.DM.10G013360, Soltu.DM.09G000700

RNA processing > mRNA modification > mRNA methylation > adenosine N6-methylation > adenosine N6-methyltransferase *(FIO1) (1):
- Soltu.DM.01G037930
